FAD biosynthesis in Levilactobacillus namurensis DSM 19117

Class: Cofactor biosynthesis. Proteins placed by automatic annotation (unreviewed entries).

Sub-pathway: FAD from FMN
Step 1 of 1: FAD synthase (EC 2.7.7.2); riboflavin kinase (EC 2.7.1.26). Genes: FD30_GL001996 (A0A0R1K9N2)
  FMN + ATP + H(+) = FAD + diphosphate [RHEA:17237]
  riboflavin + ATP = FMN + ADP + H(+) [RHEA:14357]
